Oleispira_sp__MAG_01__testmultiplegenomes_RAST_fbamodel_SEED_model (TheMEMOLab/SalmonMicrobialGenomeAtlas_SMGA): Transport
Organism: Oleispira sp.
112 reactions and 71 genes.
The model file names no subsystems; reactions are grouped by the subsystem or pathway that their identifiers have in BiGG, VMH, KEGG or MetaCyc, so a group may be only a fragment of its pathway.

reaction | equation | compartment | EC | gene rule | PMID
rxn05561_c0: Transport of dicarboxylates extracellular | H+ [extracellular_0] + Fumarate [extracellular_0] <-> H+ [cytosol_0] + Fumarate [cytosol_0] | several | 2.A.56.-.- | Oleispira_sp._MAG_01__testmultiplegenomes.RAST.CDS.2287 | -
rxn08734_c0: hydrogenase (ubiquinone-8: 2 protons) (periplasm) | 2 H+ [cytosol_0] + H2 [cytosol_0] + Ubiquinone-8 [cytosol_0] -> 2 H+ [extracellular_0] + Ubiquinol-8 [cytosol_0] | several | 1.18.99.1 | Oleispira_sp._MAG_01__testmultiplegenomes.RAST.CDS.1735 | -
rxn09295_c0: NAD(P) transhydrogenase (periplasm) | NADH [cytosol_0] + NADP [cytosol_0] + 2 H+ [extracellular_0] -> NAD [cytosol_0] + NADPH [cytosol_0] + 2 H+ [cytosol_0] | several | 1.6.1.1 | Oleispira_sp._MAG_01__testmultiplegenomes.RAST.CDS.1384 or Oleispira_sp._MAG_01__testmultiplegenomes.RAST.CDS.1383 or Oleispira_sp._MAG_01__testmultiplegenomes.RAST.CDS.1385 or Oleispira_sp._MAG_01__testmultiplegenomes.RAST.CDS.2015 | -
rxn05466_c0: Ammonia transport via diffusion | NH3 [extracellular_0] <-> NH3 [cytosol_0] | several | - | Oleispira_sp._MAG_01__testmultiplegenomes.RAST.CDS.531 or Oleispira_sp._MAG_01__testmultiplegenomes.RAST.CDS.3037 or Oleispira_sp._MAG_01__testmultiplegenomes.RAST.CDS.1073 | -
rxn05145_c0: phosphate transporting ATPase | H2O [cytosol_0] + ATP [cytosol_0] + Phosphate [extracellular_0] -> ADP [cytosol_0] + 2 Phosphate [cytosol_0] + H+ [cytosol_0] | several | 3.6.3.27, 3.A.1.7.-, 7.3.2.1 | Oleispira_sp._MAG_01__testmultiplegenomes.RAST.CDS.935 or Oleispira_sp._MAG_01__testmultiplegenomes.RAST.CDS.32 or Oleispira_sp._MAG_01__testmultiplegenomes.RAST.CDS.2268 or (Oleispira_sp._MAG_01__testmultiplegenomes.RAST.CDS.2267 or Oleispira_sp._MAG_01__testmultiplegenomes.RAST.CDS.31) | -
rxn05312_c0: Inorganic phosphate transporter | Phosphate [cytosol_0] + H+ [cytosol_0] -> Phosphate [extracellular_0] + H+ [extracellular_0] | several | 2.A.20.-.- | Oleispira_sp._MAG_01__testmultiplegenomes.RAST.CDS.2787 | -
rxn09003_c0: Nitrate reductase (Menaquinol-8) (periplasm) | 2 H+ [cytosol_0] + Nitrate [cytosol_0] + Menaquinol 8 [cytosol_0] -> H2O [cytosol_0] + 2 H+ [extracellular_0] + Nitrite [cytosol_0] + Menaquinone 8 [cytosol_0] | several | - | Oleispira_sp._MAG_01__testmultiplegenomes.RAST.CDS.614 or (Oleispira_sp._MAG_01__testmultiplegenomes.RAST.CDS.613 or Oleispira_sp._MAG_01__testmultiplegenomes.RAST.CDS.2079) | -
rxn09001_c0: Nitrate reductase (Ubiquinol-8) (periplasm) | 2 H+ [cytosol_0] + Nitrate [cytosol_0] + Ubiquinol-8 [cytosol_0] -> H2O [cytosol_0] + 2 H+ [extracellular_0] + Nitrite [cytosol_0] + Ubiquinone-8 [cytosol_0] | several | 1.7.99.4 | (Oleispira_sp._MAG_01__testmultiplegenomes.RAST.CDS.2214 and Oleispira_sp._MAG_01__testmultiplegenomes.RAST.CDS.2213) or Oleispira_sp._MAG_01__testmultiplegenomes.RAST.CDS.614 | -
rxn05226_c0: D glucose transport via PEP Pyr PTS | D-Glucose [extracellular_0] + Phosphoenolpyruvate [cytosol_0] -> Pyruvate [cytosol_0] + D-glucose-6-phosphate [cytosol_0] | several | - | Oleispira_sp._MAG_01__testmultiplegenomes.RAST.CDS.2455 | -
rxn05313_c0: phosphate transport inout via three Na plus symporter | Phosphate [extracellular_0] + 3 Na+ [extracellular_0] -> Phosphate [cytosol_0] + 3 Na+ [cytosol_0] | several | 2.A.58.-.- | Oleispira_sp._MAG_01__testmultiplegenomes.RAST.CDS.561 | -
rxn05651_c0: sulfate transport in via proton symport | Sulfate [extracellular_0] + H+ [extracellular_0] <-> Sulfate [cytosol_0] + H+ [cytosol_0] | several | 2.A.53.-.- | Oleispira_sp._MAG_01__testmultiplegenomes.RAST.CDS.621 or Oleispira_sp._MAG_01__testmultiplegenomes.RAST.CDS.2602 or Oleispira_sp._MAG_01__testmultiplegenomes.RAST.CDS.467 | -
rxn05468_c0: O2 transport via diffusion | O2 [extracellular_0] -> O2 [cytosol_0] | several | - | unknown gene | -
rxn05467_c0: CO2 transporter via diffusion | CO2 [extracellular_0] <-> CO2 [cytosol_0] | several | - | unknown gene | -
rxn10471_c0: Methane Transport | Methane [extracellular_0] <-> Methane [cytosol_0] | several | - | unknown gene | -
rxn05209_c0: Proton sodium antiport | 2 H+ [cytosol_0] + Na+ [extracellular_0] <-> 2 H+ [extracellular_0] + Na+ [cytosol_0] | several | - | Oleispira_sp._MAG_01__testmultiplegenomes.RAST.CDS.2868 or Oleispira_sp._MAG_01__testmultiplegenomes.RAST.CDS.1056 or (Oleispira_sp._MAG_01__testmultiplegenomes.RAST.CDS.3257 and Oleispira_sp._MAG_01__testmultiplegenomes.RAST.CDS.1975) or Oleispira_sp._MAG_01__testmultiplegenomes.RAST.CDS.3257 or Oleispira_sp._MAG_01__testmultiplegenomes.RAST.CDS.2170 or Oleispira_sp._MAG_01__testmultiplegenomes.RAST.CDS.690 | -
rxn08691_c0: hydrogen transport via diffusion (extracellular to periplasm) | H2 [cytosol_0] <-> H2 [extracellular_0] | several | - | unknown gene | -
rxn05319_c0: H2Ot5 | H2O [extracellular_0] <-> H2O [cytosol_0] | several | - | unknown gene | -
rxn05654_c0: Transport of succinate extracellular | Succinate [extracellular_0] + H+ [extracellular_0] <-> Succinate [cytosol_0] + H+ [cytosol_0] | several | 2.A.56.-.- | Oleispira_sp._MAG_01__testmultiplegenomes.RAST.CDS.2287 | -
rxn05542_c0: oligopeptide transporting ATPase | H2O [cytosol_0] + ATP [cytosol_0] + L-alanylglycine [extracellular_0] -> ADP [cytosol_0] + Phosphate [cytosol_0] + H+ [cytosol_0] + L-alanylglycine [cytosol_0] | several | 3.6.3.23, 3.A.1.5.- | Oleispira_sp._MAG_01__testmultiplegenomes.RAST.CDS.100 | -
rxn05545_c0: Dipeptide transport via ABC system (ala-thr) | H2O [cytosol_0] + ATP [cytosol_0] + ala-L-Thr-L [extracellular_0] -> ADP [cytosol_0] + Phosphate [cytosol_0] + H+ [cytosol_0] + ala-L-Thr-L [cytosol_0] | several | 3.A.1.5.- | Oleispira_sp._MAG_01__testmultiplegenomes.RAST.CDS.100 | -
rxn11268_c0: phosphate ABC transporter permease protein | PPi [cytosol_0] + H+ [cytosol_0] -> PPi [extracellular_0] + H+ [extracellular_0] | several | - | Oleispira_sp._MAG_01__testmultiplegenomes.RAST.CDS.2787 | -
rxn05541_c0: Dipeptide transport via ABC system (ala-glu) | H2O [cytosol_0] + ATP [cytosol_0] + ala-L-glu-L [extracellular_0] -> ADP [cytosol_0] + Phosphate [cytosol_0] + H+ [cytosol_0] + ala-L-glu-L [cytosol_0] | several | 3.A.1.5.- | Oleispira_sp._MAG_01__testmultiplegenomes.RAST.CDS.100 | -
rxn08192_c0: Cob(1)alamin transport via ABC system (periplasm) | H2O [cytosol_0] + ATP [cytosol_0] + Cbl [extracellular_0] -> ADP [cytosol_0] + Phosphate [cytosol_0] + H+ [cytosol_0] + Cbl [cytosol_0] | several | 3.6.3.33 | Oleispira_sp._MAG_01__testmultiplegenomes.RAST.CDS.3358 | -
rxn05316_c0: INSt2r | H+ [extracellular_0] + Inosine [extracellular_0] <-> H+ [cytosol_0] + Inosine [cytosol_0] | several | - | Oleispira_sp._MAG_01__testmultiplegenomes.RAST.CDS.829 | -
rxn05157_c0: Urea-ABC transport | H2O [cytosol_0] + ATP [cytosol_0] + Urea [extracellular_0] -> ADP [cytosol_0] + Phosphate [cytosol_0] + H+ [cytosol_0] + Urea [cytosol_0] | several | - | Oleispira_sp._MAG_01__testmultiplegenomes.RAST.CDS.3042 or Oleispira_sp._MAG_01__testmultiplegenomes.RAST.CDS.3044 or Oleispira_sp._MAG_01__testmultiplegenomes.RAST.CDS.3041 or Oleispira_sp._MAG_01__testmultiplegenomes.RAST.CDS.3040 or Oleispira_sp._MAG_01__testmultiplegenomes.RAST.CDS.3043 | -
rxn05198_c0: Transport of cytidine extracellular | H+ [extracellular_0] + Cytidine [extracellular_0] <-> H+ [cytosol_0] + Cytidine [cytosol_0] | several | - | Oleispira_sp._MAG_01__testmultiplegenomes.RAST.CDS.829 | -
rxn05514_c0: calcium transport in/out via proton antiporter | Ca2+ [cytosol_0] + H+ [extracellular_0] <-> Ca2+ [extracellular_0] + H+ [cytosol_0] | several | 2.A.19.-.- | Oleispira_sp._MAG_01__testmultiplegenomes.RAST.CDS.2464 | -
rxn05200_c0: Transport of thymidine extracellular | H+ [extracellular_0] + Thymidine [extracellular_0] <-> H+ [cytosol_0] + Thymidine [cytosol_0] | several | - | Oleispira_sp._MAG_01__testmultiplegenomes.RAST.CDS.829 | -
rxn05539_c0: oligopeptide transporting ATPase | H2O [cytosol_0] + ATP [cytosol_0] + Cys-Gly [extracellular_0] -> ADP [cytosol_0] + Phosphate [cytosol_0] + H+ [cytosol_0] + Cys-Gly [cytosol_0] | several | 3.6.3.23, 3.A.1.5.- | Oleispira_sp._MAG_01__testmultiplegenomes.RAST.CDS.100 | -
rxn05174_c0: nickel transport via ABC system | H2O [cytosol_0] + ATP [cytosol_0] + Ni2+ [extracellular_0] -> ADP [cytosol_0] + Phosphate [cytosol_0] + H+ [cytosol_0] + Ni2+ [cytosol_0] | several | 3.6.3.24, 7.2.2.i | Oleispira_sp._MAG_01__testmultiplegenomes.RAST.CDS.103 | -
rxn05595_c0: potassium irreversible transport via proton symporter | H+ [extracellular_0] + K+ [extracellular_0] <-> H+ [cytosol_0] + K+ [cytosol_0] | several | 2.A.37.-.- | Oleispira_sp._MAG_01__testmultiplegenomes.RAST.CDS.3123 or Oleispira_sp._MAG_01__testmultiplegenomes.RAST.CDS.3124 | -
rxn05535_c0: oligopeptide transporting ATPase | H2O [cytosol_0] + ATP [cytosol_0] + Gly-Met [extracellular_0] -> ADP [cytosol_0] + Phosphate [cytosol_0] + H+ [cytosol_0] + Gly-Met [cytosol_0] | several | 3.6.3.23, 3.A.1.5.- | Oleispira_sp._MAG_01__testmultiplegenomes.RAST.CDS.100 | -
rxn10113_c0: cytochrome oxidase bo3 (ubiquinol-8: 2.5 protons) | 0.5 O2 [cytosol_0] + 2.5 H+ [cytosol_0] + Ubiquinol-8 [cytosol_0] -> H2O [cytosol_0] + 2.5 H+ [extracellular_0] + Ubiquinone-8 [cytosol_0] | several | - | (Oleispira_sp._MAG_01__testmultiplegenomes.RAST.CDS.462 and Oleispira_sp._MAG_01__testmultiplegenomes.RAST.CDS.461) or (Oleispira_sp._MAG_01__testmultiplegenomes.RAST.CDS.1734 and Oleispira_sp._MAG_01__testmultiplegenomes.RAST.CDS.1735) or Oleispira_sp._MAG_01__testmultiplegenomes.RAST.CDS.2649 | -
rxn05317_c0: Transport of deoxyadenosine extracellular | H+ [extracellular_0] + Deoxyadenosine [extracellular_0] <-> H+ [cytosol_0] + Deoxyadenosine [cytosol_0] | several | - | Oleispira_sp._MAG_01__testmultiplegenomes.RAST.CDS.829 | -
rxn05150_c0: zinc transport via ABC system | H2O [cytosol_0] + ATP [cytosol_0] + Zn2+ [extracellular_0] -> ADP [cytosol_0] + Phosphate [cytosol_0] + Zn2+ [cytosol_0] + H+ [cytosol_0] | several | 3.A.1.15.-, 7.2.2.s | Oleispira_sp._MAG_01__testmultiplegenomes.RAST.CDS.3102 or Oleispira_sp._MAG_01__testmultiplegenomes.RAST.CDS.3099 or Oleispira_sp._MAG_01__testmultiplegenomes.RAST.CDS.3100 | -
rxn05199_c0: Uridine permease | H+ [extracellular_0] + Uridine [extracellular_0] <-> H+ [cytosol_0] + Uridine [cytosol_0] | several | - | Oleispira_sp._MAG_01__testmultiplegenomes.RAST.CDS.829 | -
rxn10162_c0: Hexadecanoate transport via proton symport | H+ [extracellular_0] + Palmitate [extracellular_0] <-> H+ [cytosol_0] + Palmitate [cytosol_0] | several | - | Oleispira_sp._MAG_01__testmultiplegenomes.RAST.CDS.132 or Oleispira_sp._MAG_01__testmultiplegenomes.RAST.CDS.1517 | -
rxn05533_c0: oligopeptide transporting ATPase | H2O [cytosol_0] + ATP [cytosol_0] + ala-L-asp-L [extracellular_0] -> ADP [cytosol_0] + Phosphate [cytosol_0] + H+ [cytosol_0] + ala-L-asp-L [cytosol_0] | several | 3.6.3.23, 3.A.1.5.- | Oleispira_sp._MAG_01__testmultiplegenomes.RAST.CDS.100 | -
rxn12850_c0: Gly-Phe ABC transporters | H2O [cytosol_0] + ATP [cytosol_0] + Gly-Phe [extracellular_0] -> ADP [cytosol_0] + Phosphate [cytosol_0] + H+ [cytosol_0] + Gly-Phe [cytosol_0] | several | 3.A.1.5.- | Oleispira_sp._MAG_01__testmultiplegenomes.RAST.CDS.100 | -
rxn05217_c0: Aspartate-H+ symport | L-Aspartate [extracellular_0] + H+ [extracellular_0] <-> L-Aspartate [cytosol_0] + H+ [cytosol_0] | several | - | Oleispira_sp._MAG_01__testmultiplegenomes.RAST.CDS.560 | -
rxn12848_c0: Gly-Cys ABC transporters | H2O [cytosol_0] + ATP [cytosol_0] + Gly-Cys [extracellular_0] -> ADP [cytosol_0] + Phosphate [cytosol_0] + H+ [cytosol_0] + Gly-Cys [cytosol_0] | several | 3.A.1.5.- | Oleispira_sp._MAG_01__testmultiplegenomes.RAST.CDS.100 | -
rxn05202_c0: Xanthine ion-coupled transport | H+ [extracellular_0] + XAN [extracellular_0] <-> H+ [cytosol_0] + XAN [cytosol_0] | several | 2.A.40.-.- | Oleispira_sp._MAG_01__testmultiplegenomes.RAST.CDS.3172 or Oleispira_sp._MAG_01__testmultiplegenomes.RAST.CDS.3172 | -
rxn05547_c0: oligopeptide transporting ATPase | H2O [cytosol_0] + ATP [cytosol_0] + Gly-Gln [extracellular_0] -> ADP [cytosol_0] + Phosphate [cytosol_0] + H+ [cytosol_0] + Gly-Gln [cytosol_0] | several | 3.6.3.23, 3.A.1.5.- | Oleispira_sp._MAG_01__testmultiplegenomes.RAST.CDS.100 | -
rxn08475_c0: iron (II) transport via diffusion (extracellular to periplasm) | Fe2+ [cytosol_0] <-> Fe2+ [extracellular_0] | several | - | Oleispira_sp._MAG_01__testmultiplegenomes.RAST.CDS.590 | -
rxn12851_c0: Gly-Try ABC transporters | H2O [cytosol_0] + ATP [cytosol_0] + Gly-Tyr [extracellular_0] -> ADP [cytosol_0] + Phosphate [cytosol_0] + H+ [cytosol_0] + Gly-Tyr [cytosol_0] | several | 3.A.1.5.- | Oleispira_sp._MAG_01__testmultiplegenomes.RAST.CDS.100 | -
rxn05153_c0: sulfate transporting ATPase | H2O [cytosol_0] + ATP [cytosol_0] + Sulfate [extracellular_0] -> ADP [cytosol_0] + Phosphate [cytosol_0] + Sulfate [cytosol_0] + H+ [cytosol_0] | several | 3.6.3.25 | Oleispira_sp._MAG_01__testmultiplegenomes.RAST.CDS.2149 | -
rxn05195_c0: ATP phosphohydrolase ferric ion transporting | H2O [cytosol_0] + ATP [cytosol_0] + fe3 [extracellular_0] -> ADP [cytosol_0] + Phosphate [cytosol_0] + H+ [cytosol_0] + fe3 [cytosol_0] | several | 3.6.3.30, 7.2.2.e | unknown gene | -
rxn10163_c0: Tetradecanoate transport via proton symport | H+ [extracellular_0] + Myristic acid [extracellular_0] <-> H+ [cytosol_0] + Myristic acid [cytosol_0] | several | - | Oleispira_sp._MAG_01__testmultiplegenomes.RAST.CDS.132 or Oleispira_sp._MAG_01__testmultiplegenomes.RAST.CDS.1517 | -
rxn13892_c0: phosphonate transporting ATPase | H2O [cytosol_0] + ATP [cytosol_0] + Phosphonate [extracellular_0] -> ADP [cytosol_0] + Phosphate [cytosol_0] + H+ [cytosol_0] + Phosphonate [cytosol_0] | several | 3.6.3.28, 7.3.2.2 | Oleispira_sp._MAG_01__testmultiplegenomes.RAST.CDS.2741 | -
rxn08241_c0: cobalt (Co+2) transport via diffusion (extracellular to periplasm) | Co2+ [cytosol_0] <-> Co2+ [extracellular_0] | several | - | Oleispira_sp._MAG_01__testmultiplegenomes.RAST.CDS.717 | -
rxn05204_c0: Guanosine ion-coupled transport | H+ [extracellular_0] + Guanosine [extracellular_0] <-> H+ [cytosol_0] + Guanosine [cytosol_0] | several | - | Oleispira_sp._MAG_01__testmultiplegenomes.RAST.CDS.829 | -
rxn05544_c0: oligopeptide transporting ATPase | H2O [cytosol_0] + ATP [cytosol_0] + Ala-Leu [extracellular_0] -> ADP [cytosol_0] + Phosphate [cytosol_0] + H+ [cytosol_0] + Ala-Leu [cytosol_0] | several | 3.6.3.23, 3.A.1.5.- | Oleispira_sp._MAG_01__testmultiplegenomes.RAST.CDS.100 | -
rxn05551_c0: ethanolamine transport in/out via proton symport | H+ [extracellular_0] + Aminoethanol [extracellular_0] <-> H+ [cytosol_0] + Aminoethanol [cytosol_0] | several | 2.A.3.5.- | Oleispira_sp._MAG_01__testmultiplegenomes.RAST.CDS.1652 | -
rxn05537_c0: oligopeptide transporting ATPase | H2O [cytosol_0] + ATP [cytosol_0] + gly-asp-L [extracellular_0] -> ADP [cytosol_0] + Phosphate [cytosol_0] + H+ [cytosol_0] + gly-asp-L [cytosol_0] | several | 3.6.3.23 | Oleispira_sp._MAG_01__testmultiplegenomes.RAST.CDS.100 | -
rxn08287_c0: cytochrome oxidase bd (menaquinol-8: 2 protons) (periplasm) | 0.5 O2 [cytosol_0] + 2 H+ [cytosol_0] + Menaquinol 8 [cytosol_0] -> H2O [cytosol_0] + 2 H+ [extracellular_0] + Menaquinone 8 [cytosol_0] | several | - | Oleispira_sp._MAG_01__testmultiplegenomes.RAST.CDS.1734 or Oleispira_sp._MAG_01__testmultiplegenomes.RAST.CDS.2649 or Oleispira_sp._MAG_01__testmultiplegenomes.RAST.CDS.1735 or Oleispira_sp._MAG_01__testmultiplegenomes.RAST.CDS.461 or Oleispira_sp._MAG_01__testmultiplegenomes.RAST.CDS.462 | -
rxn05538_c0: Dipeptide transport via ABC system (gly-pro-L) | H2O [cytosol_0] + ATP [cytosol_0] + gly-pro-L [extracellular_0] -> ADP [cytosol_0] + Phosphate [cytosol_0] + H+ [cytosol_0] + gly-pro-L [cytosol_0] | several | 3.A.1.5.- | Oleispira_sp._MAG_01__testmultiplegenomes.RAST.CDS.100 | -
rxn12849_c0: Gly-Leu ABC transporters | H2O [cytosol_0] + ATP [cytosol_0] + Gly-Leu [extracellular_0] -> ADP [cytosol_0] + Phosphate [cytosol_0] + H+ [cytosol_0] + Gly-Leu [cytosol_0] | several | 3.A.1.5.- | Oleispira_sp._MAG_01__testmultiplegenomes.RAST.CDS.100 | -
rxn05596_c0: potassium transport out via proton antiport | H+ [extracellular_0] + K+ [cytosol_0] -> H+ [cytosol_0] + K+ [extracellular_0] | several | 2.A.37.-.- | Oleispira_sp._MAG_01__testmultiplegenomes.RAST.CDS.185 | -
rxn05187_c0: Vitamin ABC transport | H2O [cytosol_0] + ATP [cytosol_0] + Vitamin B12 [extracellular_0] -> ADP [cytosol_0] + Phosphate [cytosol_0] + H+ [cytosol_0] + Vitamin B12 [cytosol_0] | several | - | Oleispira_sp._MAG_01__testmultiplegenomes.RAST.CDS.3358 | -
rxn08213_c0: choline transport via proton symport (periplasm) | H+ [extracellular_0] + Choline [extracellular_0] <-> H+ [cytosol_0] + Choline [cytosol_0] | several | - | Oleispira_sp._MAG_01__testmultiplegenomes.RAST.CDS.434 or Oleispira_sp._MAG_01__testmultiplegenomes.RAST.CDS.2528 | -
rxn05534_c0: Dipeptide transport via ABC system (gly-glu) | H2O [cytosol_0] + ATP [cytosol_0] + gly-glu-L [extracellular_0] -> ADP [cytosol_0] + Phosphate [cytosol_0] + H+ [cytosol_0] + gly-glu-L [cytosol_0] | several | - | Oleispira_sp._MAG_01__testmultiplegenomes.RAST.CDS.100 | -
rxn05540_c0: oligopeptide transporting ATPase | H2O [cytosol_0] + ATP [cytosol_0] + Ala-Gln [extracellular_0] -> ADP [cytosol_0] + Phosphate [cytosol_0] + H+ [cytosol_0] + Ala-Gln [cytosol_0] | several | 3.6.3.23, 3.A.1.5.- | Oleispira_sp._MAG_01__testmultiplegenomes.RAST.CDS.100 | -
rxn05197_c0: Uracil permease | H+ [extracellular_0] + Uracil [extracellular_0] <-> H+ [cytosol_0] + Uracil [cytosol_0] | several | 2.A.40.-.- | Oleispira_sp._MAG_01__testmultiplegenomes.RAST.CDS.494 or Oleispira_sp._MAG_01__testmultiplegenomes.RAST.CDS.494 | -
rxn05536_c0: Dipeptide transport via ABC system (met-ala) | H2O [cytosol_0] + ATP [cytosol_0] + met-L-ala-L [extracellular_0] -> ADP [cytosol_0] + Phosphate [cytosol_0] + H+ [cytosol_0] + met-L-ala-L [cytosol_0] | several | 3.A.1.5.- | Oleispira_sp._MAG_01__testmultiplegenomes.RAST.CDS.100 | -
rxn05546_c0: Dipeptide transport via ABC system (gly-asn) | H2O [cytosol_0] + ATP [cytosol_0] + gly-asn-L [extracellular_0] -> ADP [cytosol_0] + Phosphate [cytosol_0] + H+ [cytosol_0] + gly-asn-L [cytosol_0] | several | 3.A.1.5.- | Oleispira_sp._MAG_01__testmultiplegenomes.RAST.CDS.100 | -
rxn10161_c0: Octadecanoate transport via proton symport | H+ [extracellular_0] + ocdca [extracellular_0] <-> H+ [cytosol_0] + ocdca [cytosol_0] | several | - | Oleispira_sp._MAG_01__testmultiplegenomes.RAST.CDS.132 or Oleispira_sp._MAG_01__testmultiplegenomes.RAST.CDS.1517 | -
rxn10570_c0: Methanol diffusion | Methanol [extracellular_0] <-> Methanol [cytosol_0] | several | - | unknown gene | -
rxn05206_c0: Potassium uptake | K+ [cytosol_0] -> K+ [extracellular_0] | several | 1.A.1.-.- | Oleispira_sp._MAG_01__testmultiplegenomes.RAST.CDS.686 or Oleispira_sp._MAG_01__testmultiplegenomes.RAST.CDS.3391 | -
rxn05543_c0: oligopeptide transporting ATPase | H2O [cytosol_0] + ATP [cytosol_0] + Ala-His [extracellular_0] -> ADP [cytosol_0] + Phosphate [cytosol_0] + H+ [cytosol_0] + Ala-His [cytosol_0] | several | 3.6.3.23, 3.A.1.5.- | Oleispira_sp._MAG_01__testmultiplegenomes.RAST.CDS.100 | -
rxn05305_c0: L lysine transport out via proton antiport reversible | L-Lysine [cytosol_0] + H+ [extracellular_0] <-> L-Lysine [extracellular_0] + H+ [cytosol_0] | several | - | Oleispira_sp._MAG_01__testmultiplegenomes.RAST.CDS.2216 | -
rxn05491_c0: adenine transport in via proton symport | H+ [extracellular_0] + Adenine [extracellular_0] <-> H+ [cytosol_0] + Adenine [cytosol_0] | several | - | Oleispira_sp._MAG_01__testmultiplegenomes.RAST.CDS.829 | -
rxn08070_c0: Adenosylcobalamin transport via ABC system (periplasm) | H2O [cytosol_0] + ATP [cytosol_0] + Calomide [extracellular_0] -> ADP [cytosol_0] + Phosphate [cytosol_0] + H+ [cytosol_0] + Calomide [cytosol_0] | several | 3.6.3.33 | Oleispira_sp._MAG_01__testmultiplegenomes.RAST.CDS.3358 | -
rxn05652_c0: spermidine transport in via proton antiport | Spermidine [cytosol_0] + H+ [extracellular_0] <-> H+ [cytosol_0] + Spermidine [extracellular_0] | several | - | unknown gene | -
rxn05496_c0: L-alanine transport in via proton symport | H+ [extracellular_0] + L-Alanine [extracellular_0] <-> L-Alanine [cytosol_0] + H+ [cytosol_0] | several | - | unknown gene | -
rxn05308_c0: Pantothenate reversible transport via proton symport | PAN [extracellular_0] + H+ [extracellular_0] <-> H+ [cytosol_0] + PAN [cytosol_0] | several | - | unknown gene | -
rxn05307_c0: SERt2 | H+ [extracellular_0] + L-Serine [extracellular_0] <-> L-Serine [cytosol_0] + H+ [cytosol_0] | several | 2.A.42.-.- | unknown gene | -
rxn05300_c0: THRt2 | H+ [extracellular_0] + L-Threonine [extracellular_0] <-> L-Threonine [cytosol_0] + H+ [cytosol_0] | several | - | unknown gene | -
rxn05148_c0: Heme transport via ABC system | Heme [extracellular_0] + H2O [cytosol_0] + ATP [cytosol_0] <-> H+ [cytosol_0] + ADP [cytosol_0] + Phosphate [cytosol_0] + Heme [cytosol_0] | several | - | unknown gene | -
rxn05310_c0: Nicotinate transport Plasma membrane | Niacin [extracellular_0] <-> Niacin [cytosol_0] | several | - | unknown gene | -
rxn05299_c0: HISt2 | H+ [extracellular_0] + L-Histidine [extracellular_0] <-> L-Histidine [cytosol_0] + H+ [cytosol_0] | several | - | unknown gene | -
rxn05244_c0: Branched chain amino acid:H+ symporter (Isoleucine) | H+ [extracellular_0] + L-Isoleucine [extracellular_0] <-> H+ [cytosol_0] + L-Isoleucine [cytosol_0] | several | - | unknown gene | -
rxn05663_c0: L-tryptophan transport in via proton symport | H+ [extracellular_0] + L-Tryptophan [extracellular_0] <-> L-Tryptophan [cytosol_0] + H+ [cytosol_0] | several | 2.A.3.1.- | unknown gene | -
rxn05582_c0: glycine transport in/out via proton symport | H+ [extracellular_0] + Glycine [extracellular_0] <-> Glycine [cytosol_0] + H+ [cytosol_0] | several | 2.A.3.1.- | unknown gene | -
rxn05301_c0: TYRt6 | H+ [extracellular_0] + L-Tyrosine [extracellular_0] <-> L-Tyrosine [cytosol_0] + H+ [cytosol_0] | several | 2.A.3.1.- | unknown gene | -
rxn09672_c0: L-methionine reversible transport via proton symport | L-Methionine [extracellular_0] + H+ [extracellular_0] <-> H+ [cytosol_0] + L-Methionine [cytosol_0] | several | - | unknown gene | -
rxn05669_c0: L-valine transport in via proton symport | L-Valine [extracellular_0] + H+ [extracellular_0] <-> H+ [cytosol_0] + L-Valine [cytosol_0] | several | - | unknown gene | -
rxn09690_c0: L-cysteine reversible transport via proton symport | L-Cysteine [extracellular_0] + H+ [extracellular_0] <-> L-Cysteine [cytosol_0] + H+ [cytosol_0] | several | - | unknown gene | -
rxn09696_c0: S adenosylmethionine permease SAM3 | S-Adenosyl-L-methionine [extracellular_0] + H+ [extracellular_0] <-> S-Adenosyl-L-methionine [cytosol_0] + H+ [cytosol_0] | several | - | unknown gene | -
rxn09678_c0: L-glutamine reversible transport via proton symport | H+ [extracellular_0] + L-Glutamine [extracellular_0] <-> H+ [cytosol_0] + L-Glutamine [cytosol_0] | several | - | unknown gene | -
rxn05508_c0: L-asparagine transport in via proton symport | H+ [extracellular_0] + L-Asparagine [extracellular_0] <-> L-Asparagine [cytosol_0] + H+ [cytosol_0] | several | - | unknown gene | -
rxn05255_c0: folate transport via proton simport | H+ [extracellular_0] + Folate [extracellular_0] <-> Folate [cytosol_0] + H+ [cytosol_0] | several | - | unknown gene | -
rxn12666_c0: Pyridoxal transport | Pyridoxal [extracellular_0] <-> Pyridoxal [cytosol_0] | several | - | unknown gene | -
rxn05645_c0: riboflavin transport in via proton symport | H+ [extracellular_0] + Riboflavin [extracellular_0] <-> H+ [cytosol_0] + Riboflavin [cytosol_0] | several | - | unknown gene | -
rxn09657_c0: Thiamine transporter | Thiamin [extracellular_0] + H+ [extracellular_0] <-> Thiamin [cytosol_0] + H+ [cytosol_0] | several | - | unknown gene | -
rxn05306_c0: PHEt6 | H+ [extracellular_0] + L-Phenylalanine [extracellular_0] <-> L-Phenylalanine [cytosol_0] + H+ [cytosol_0] | several | 2.A.3.1.- | unknown gene | -
rxn05243_c0: Branched chain amino acid:H+ symporter (Leucine) | H+ [extracellular_0] + L-Leucine [extracellular_0] <-> H+ [cytosol_0] + L-Leucine [cytosol_0] | several | - | unknown gene | -
rxn05687_c0: Transport of putrescine extracellular | H+ [extracellular_0] + Putrescine [extracellular_0] <-> Putrescine [cytosol_0] + H+ [cytosol_0] | several | - | unknown gene | -
rxn05303_c0: ARGt2 | L-Arginine [extracellular_0] + H+ [extracellular_0] <-> H+ [cytosol_0] + L-Arginine [cytosol_0] | several | - | unknown gene | -
rxn09693_c0: Biotin uptake | H+ [extracellular_0] + BIOT [extracellular_0] <-> BIOT [cytosol_0] + H+ [cytosol_0] | several | - | unknown gene | -
rxn05618_c0: manganese transport in via proton symport | H+ [extracellular_0] + Mn2+ [extracellular_0] -> Mn2+ [cytosol_0] + H+ [cytosol_0] | several | 2.A.55.-.- | unknown gene | -
rxn08233_c0: Chlorideproton antiport | 2 Cl- [extracellular_0] + H+ [cytosol_0] -> H+ [extracellular_0] + 2 Cl- [cytosol_0] | several | - | unknown gene | -
rxn05528_c0: Copper transporting ATPase | H2O [cytosol_0] + ATP [cytosol_0] + Cu2+ [cytosol_0] -> ADP [cytosol_0] + Phosphate [cytosol_0] + Cu2+ [extracellular_0] + H+ [cytosol_0] | several | 3.6.3.-, 3.6.3.4, 3.A.3.-.- | Oleispira_sp._MAG_01__testmultiplegenomes.RAST.CDS.2391 or Oleispira_sp._MAG_01__testmultiplegenomes.RAST.CDS.2390 | -
rxn10481_c0: Copper transport via ABC system | H2O [cytosol_0] + ATP [cytosol_0] + Cu2+ [extracellular_0] -> ADP [cytosol_0] + Phosphate [cytosol_0] + Cu2+ [cytosol_0] + H+ [cytosol_0] | several | - | Oleispira_sp._MAG_01__testmultiplegenomes.RAST.CDS.2390 or Oleispira_sp._MAG_01__testmultiplegenomes.RAST.CDS.2391 | -
rxn14427_c0: Nitrate reductase cytochrome-c type (2 protons translocated) | 3 H+ [extracellular_0] + Nitrate [cytosol_0] + Cytochrome-C-red [cytosol_0] -> H2O [cytosol_0] + Nitrite [cytosol_0] + Cytochrome-C-ox [cytosol_0] | several | - | Oleispira_sp._MAG_01__testmultiplegenomes.RAST.CDS.2080 or Oleispira_sp._MAG_01__testmultiplegenomes.RAST.CDS.2214 or Oleispira_sp._MAG_01__testmultiplegenomes.RAST.CDS.2213 or Oleispira_sp._MAG_01__testmultiplegenomes.RAST.CDS.2212 or Oleispira_sp._MAG_01__testmultiplegenomes.RAST.CDS.614 or (Oleispira_sp._MAG_01__testmultiplegenomes.RAST.CDS.2079 or Oleispira_sp._MAG_01__testmultiplegenomes.RAST.CDS.613) | -
rxn14414_c0: cytochrome-c reductase (menaquinol: 2 protons) | Menaquinol 8 [cytosol_0] + 2 Cytochrome-C-ox [cytosol_0] -> 2 H+ [extracellular_0] + Menaquinone 8 [cytosol_0] + 2 Cytochrome-C-red [cytosol_0] | several | - | unknown gene | -
rxn14416_c0: cytochrome-c oxidase (2 protons translocated) | 0.5 O2 [cytosol_0] + Cytochrome-C-red [cytosol_0] + 6 H+ [cytosol_0] -> H2O [cytosol_0] + 4 H+ [extracellular_0] + Cytochrome-C-ox [cytosol_0] | several | - | unknown gene | -
rxn05221_c0: Na plus Proline L symporter | L-Proline [extracellular_0] + Na+ [extracellular_0] <-> L-Proline [cytosol_0] + Na+ [cytosol_0] | several | - | Oleispira_sp._MAG_01__testmultiplegenomes.RAST.CDS.1119 | -
rxn05638_c0: L-proline transport in via proton symport | H+ [cytosol_0] + L-Proline [cytosol_0] -> H+ [extracellular_0] + L-Proline [extracellular_0] | several | - | unknown gene | -
rxn05298_c0: Na plus glutamate symport | L-Glutamate [extracellular_0] + Na+ [extracellular_0] <-> L-Glutamate [cytosol_0] + Na+ [cytosol_0] | several | - | Oleispira_sp._MAG_01__testmultiplegenomes.RAST.CDS.560 | -
rxn05297_c0: GLUt2 | L-Glutamate [cytosol_0] + H+ [cytosol_0] -> L-Glutamate [extracellular_0] + H+ [extracellular_0] | several | - | Oleispira_sp._MAG_01__testmultiplegenomes.RAST.CDS.560 | -
rxn08924_c0: Mg2 plus importing ATPase | H2O [cytosol_0] + ATP [cytosol_0] + Mg [extracellular_0] -> ADP [cytosol_0] + Phosphate [cytosol_0] + H+ [cytosol_0] + Mg [cytosol_0] | several | 3.6.3.2, 7.2.2.m | unknown gene | -
rxn05616_c0: magnesium transport in/out via permease (no H+) | Mg [cytosol_0] <-> Mg [extracellular_0] | several | 1.A.35.-.- | Oleispira_sp._MAG_01__testmultiplegenomes.RAST.CDS.717 | -